A KEGG organism pathway
Organism: Rothia aeria (Prokaryotes > Bacteria > Actinomycetota > Rothia)
Projected from a reference pathway through KEGG orthologs, so not all of it need apply to this organism.

Reaction sequence 1:
Step 1: UDP => dUDP. dUDP + Thioredoxin disulfide + H2O <=> Thioredoxin + UDP (R02018, EC 1.17.4.1). Catalysed by ribonucleoside-diphosphate reductase alpha chain: RA11412_1980, RA11412_1981; ribonucleoside-diphosphate reductase beta chain: RA11412_1978.
Step 2: dUDP <=> dUTP. ATP + dUDP <=> ADP + dUTP (R02331, EC 2.7.4.6). Catalysed by nucleoside-diphosphate kinase: RA11412_2007.
Step 3: dUTP => dUMP. dUTP + H2O <=> dUMP + Diphosphate (R02100, EC 3.6.1.23). Catalysed by dUTP diphosphatase: RA11412_2195.
Step 4: dUMP => dTMP. dUMP + 5,10-Methylenetetrahydrofolate <=> Dihydrofolate + dTMP (R02101, EC 2.1.1.45). Catalysed by thymidylate synthase: RA11412_2642.
Step 5: dTMP => dTDP. ATP + dTMP <=> ADP + dTDP (R02094, EC 2.7.4.9). Catalysed by dTMP kinase: RA11412_0020.
Step 6: dTDP <=> dTTP. ATP + dTDP <=> ADP + dTTP (R02093, EC 2.7.4.6). Catalysed by nucleoside-diphosphate kinase: RA11412_2007.

Reaction sequence 2:
Step 1: UMP <=> UDP. ATP + UMP <=> ADP + UDP (R00158, EC 2.7.4.22). Catalysed by uridylate kinase: RA11412_1219.
Step 2: UDP <=> UTP. ATP + UDP <=> ADP + UTP (R00156, EC 2.7.4.6). Catalysed by nucleoside-diphosphate kinase: RA11412_2007.
Step 3: UTP => CTP. ATP + UTP + Ammonia <=> ADP + Orthophosphate + CTP (R00571, EC 6.3.4.2). Catalysed by CTP synthase: RA11412_1332. Alternatively: ATP + UTP + L-Glutamine + H2O <=> ADP + Orthophosphate + CTP + L-Glutamate (R00573, EC 6.3.4.2). Catalysed by CTP synthase: RA11412_1332.
Step 4: CTP <=> CDP. ATP + CDP <=> ADP + CTP (R00570, EC 2.7.4.6). Catalysed by nucleoside-diphosphate kinase: RA11412_2007.

Reaction sequence 3:
Step 1: ADP => dADP. dADP + Thioredoxin disulfide + H2O <=> Thioredoxin + ADP (R02017, EC 1.17.4.1). Catalysed by ribonucleoside-diphosphate reductase alpha chain: RA11412_1980, RA11412_1981; ribonucleoside-diphosphate reductase beta chain: RA11412_1978.
Step 2: dADP => dATP. ATP + dADP <=> ADP + dATP (R01137, EC 2.7.4.6). Catalysed by nucleoside-diphosphate kinase: RA11412_2007.
Step 3: New starting compound: GDP => dGDP. dGDP + Thioredoxin disulfide + H2O <=> GDP + Thioredoxin (R02019, EC 1.17.4.1). Catalysed by ribonucleoside-diphosphate reductase alpha chain: RA11412_1980, RA11412_1981; ribonucleoside-diphosphate reductase beta chain: RA11412_1978.
Step 4: dGDP => dGTP. ATP + dGDP <=> ADP + dGTP (R01857, EC 2.7.4.6). Catalysed by nucleoside-diphosphate kinase: RA11412_2007.
Step 5: New starting compound: CDP => dCDP. dCDP + Thioredoxin disulfide + H2O <=> Thioredoxin + CDP (R02024, EC 1.17.4.1). Catalysed by ribonucleoside-diphosphate reductase alpha chain: RA11412_1980, RA11412_1981; ribonucleoside-diphosphate reductase beta chain: RA11412_1978.
Step 6: dCDP <=> dCTP. ATP + dCDP <=> ADP + dCTP (R02326, EC 2.7.4.6). Catalysed by nucleoside-diphosphate kinase: RA11412_2007.
Step 7: New starting compound: UDP => dUDP. Reaction R02018 (RA11412_1980, RA11412_1981, RA11412_1978), as in step 1 of reaction sequence 1.
Step 8: dUDP <=> dUTP. Reaction R02331 (RA11412_2007), as in step 2 of reaction sequence 1.

Reaction sequence 4:
Step 1: L-Glutamine => Carbamoyl phosphate. 2 ATP + L-Glutamine + HCO3- + H2O <=> 2 ADP + Orthophosphate + L-Glutamate + Carbamoyl phosphate (R00575, EC 6.3.5.5). Catalysed by carbamoyl-phosphate synthase large subunit: RA11412_1876; carbamoyl-phosphate synthase small subunit: RA11412_1877.
Step 2: Carbamoyl phosphate => N-Carbamoyl-L-aspartate. Carbamoyl phosphate + L-Aspartate <=> Orthophosphate + N-Carbamoyl-L-aspartate (R01397, EC 2.1.3.2). Catalysed by aspartate carbamoyltransferase catalytic subunit: RA11412_1880.
Step 3: N-Carbamoyl-L-aspartate <=> (S)-Dihydroorotate. (S)-Dihydroorotate + H2O <=> N-Carbamoyl-L-aspartate (R01993, EC 3.5.2.3). Catalysed by dihydroorotase: RA11412_1879.
Step 4: (S)-Dihydroorotate <=> Orotate. (S)-Dihydroorotate + Quinone <=> Orotate + Hydroquinone (R01868, EC 1.3.5.2). Catalysed by dihydroorotate dehydrogenase: RA11412_1799.
Step 5: Orotate + 5-Phospho-alpha-D-ribose 1-diphosphate <=> Orotidine 5'-phosphate. Orotidine 5'-phosphate + Diphosphate <=> Orotate + 5-Phospho-alpha-D-ribose 1-diphosphate (R01870, EC 2.4.2.10). Catalysed by orotate phosphoribosyltransferase: RA11412_0626.
Step 6: Orotidine 5'-phosphate => UMP. Orotidine 5'-phosphate <=> UMP + CO2 (R00965, EC 4.1.1.23). Catalysed by orotidine-5'-phosphate decarboxylase: RA11412_1875.

Further reactions:
  3-Oxopropanoate => 3-Hydroxypropanoate. 3-Hydroxypropanoate + NADP+ <=> 3-Oxopropanoate + NADPH + H+ (R09289, EC 1.1.1.-). Catalysed by 3-hydroxypropanoate dehydrogenase: RA11412_0043, RA11412_0044, RA11412_0045.
  Uracil => UMP. UMP + Diphosphate <=> Uracil + 5-Phospho-alpha-D-ribose 1-diphosphate (R00966, EC 2.4.2.9). Catalysed by uracil phosphoribosyltransferase: RA11412_0221; pyrimidine operon attenuation protein / uracil phosphoribosyltransferase: RA11412_1881.
  dUMP => dUDP. ATP + dUMP <=> ADP + dUDP (R02098, EC 2.7.4.9). Catalysed by dTMP kinase: RA11412_0020.
  dTTP => dTMP. dTTP + H2O <=> dTMP + Diphosphate (R11323, EC 3.6.1.-). Catalysed by nucleoside triphosphate pyrophosphatase: RA11412_1163.
  UTP => UMP. UTP + H2O <=> UMP + Diphosphate (R00662, EC 3.6.1.-). Catalysed by nucleoside triphosphate pyrophosphatase: RA11412_1163.
  CTP => CMP. CTP + H2O <=> CMP + Diphosphate (R00515, EC 3.6.1.-). Catalysed by nucleoside triphosphate pyrophosphatase: RA11412_1163.
  CMP <=> CDP. ATP + CMP <=> ADP + CDP (R00512, EC 2.7.4.25). Catalysed by CMP/dCMP kinase: RA11412_1344.
  dCMP <=> dCDP. ATP + dCMP <=> ADP + dCDP (R01665, EC 2.7.4.25). Catalysed by CMP/dCMP kinase: RA11412_1344.
  2'-Deoxy-5-hydroxymethylcytidine-5'-diphosphate => 2'-Deoxy-5-hydroxymethylcytidine-5'-triphosphate. 2'-Deoxy-5-hydroxymethylcytidine-5'-diphosphate + ATP <=> 2'-Deoxy-5-hydroxymethylcytidine-5'-triphosphate + ADP (R00139, EC 2.7.4.6). Catalysed by nucleoside-diphosphate kinase: RA11412_2007.
  dCTP => dUTP. dCTP + H2O <=> dUTP + Ammonia (R02325, EC 3.5.4.13). Catalysed by dCTP deaminase: RA11412_2745.

Name of this pathway: Pyrimidine metabolism - Rothia aeria
KEGG pathway raj00240
Class: Metabolism > Nucleotide metabolism

Modules complete in this genome:
  Pyrimidine ribonucleotide biosynthesis, UMP => UDP/UTP,CDP/CTP (M00052)
  Deoxyribonucleotide biosynthesis, ADP/GDP/CDP/UDP => dATP/dGTP/dCTP/dUTP (M00053)
  Pyrimidine deoxyribonucleotide biosynthesis, UDP => dTTP (M00938)
